Pathway: Selenocompound metabolism - Muribaculum gordoncarteri
KEGG pathway mgod00450
Organism: Muribaculum gordoncarteri (Prokaryotes > Bacteria > Bacteroidota > Muribaculum)
Derived from the reference map by orthology, which does not show that the pathway is active here.
Class: Metabolism > Metabolism of other amino acids

[Reactions]
L-Selenocysteine => L-Alanine + Hydrogen selenide. L-Selenocysteine + Reduced acceptor <=> Hydrogen selenide + L-Alanine + Acceptor (R03599, EC 4.4.1.16). Catalysed by cysteine desulfurase / selenocysteine lyase: E7746_11525.
L-Selenocystathionine => Selenohomocysteine. L-Selenocystathionine + H2O <=> Selenohomocysteine + Ammonia + Pyruvate (R04941, EC 4.4.1.13). Catalysed by cysteine-S-conjugate beta-lyase: E7746_10785.
Selenohomocysteine => L-Selenomethionine. Selenohomocysteine + 5-Methyltetrahydropteroyltri-L-glutamate <=> L-Selenomethionine + Tetrahydropteroyltri-L-glutamate (R09365, EC 2.1.1.13). Catalysed by 5-methyltetrahydrofolate--homocysteine methyltransferase: metH (E7746_09065).
L-Selenomethionine => Selenomethionyl-tRNA(Met). ATP + L-Selenomethionine + tRNA(Met) <=> AMP + Diphosphate + Selenomethionyl-tRNA(Met) (R04773, EC 6.1.1.10). Catalysed by methionyl-tRNA synthetase: metG (E7746_09890).
Selenite => Hydrogen selenide. Hydrogen selenide + 3 NADP+ + 3 H2O <=> Selenite + 3 NADPH + 5 H+ (R03596, EC 1.8.1.9). Catalysed by thioredoxin reductase (NADPH): trxB (E7746_07140).
Methylselenic acid => Methaneselenol. 2 NADPH + 2 H+ + Methylselenic acid <=> 2 NADP+ + 2 H2O + Methaneselenol (R09372, EC 1.8.1.9). Catalysed by thioredoxin reductase (NADPH): trxB.
